Pathway: Olfactory transduction - Tupaia chinensis (Chinese tree shrew) (part 1 of 3)
KEGG pathway tup04740
Organism: Tupaia chinensis (Chinese tree shrew) (Eukaryotes > Animals > Mammals > Scandentia)
Derived from the reference map by orthology, which does not show that the pathway is active here.
Class: Organismal Systems > Sensory system

Within the compact cilia of the olfactory receptor neurons (ORNs) a cascade of enzymatic activity transduces the binding of an odorant molecule to a receptor into an electrical signal that can be transmitted to the brain. Odorant molecules bind to a receptor protein (R) coupled to an olfactory specific Gs-protein (G) and activate a type III adenylyl cyclase (AC), increasing intracellular cAMP levels. cAMP targets an olfactory-specific cyclic-nucleotide gated ion channel (CNG), allowing cations, particularly Na and Ca, to flow down their electrochemical gradients into the cell, depolarizing the ORN. Furthermore, the Ca entering the cell is able to activate a Ca-activated Cl channel, which would allow Cl to flow out of the cell, thus further increasing the depolarization. Elevated intracellular Ca causes adaptation by at least two different molecular steps: inhibition of the activity of adenylyl cyclase via CAMKII-dependent phosphorylation and down-regulation of the affinity of the CNG channel to cAMP.

Interactions and regulation (reference wiring, genes placed by orthology):
* OR8A1 group (OR8A1, OR52M1, OR52K1, OR2K2, OR9A2, OR6J1, OR4D6, OR5AR1, OR1K1, OR6Y1, OR6P1, OR6N1, OR6K6, OR10K2, OR10T2, OR10Z1, OR4D2, OR51V1, OR6Q1, OR6X1, OR10Q1, OR5C1, OR1B1, OR1Q1, OR1M1, OR2A25, OR6B1, OR2Z1, OR10C1, OR10G2, OR10G3, OR5AU1, OR4E1, OR4E2, OR2B11, OR2C3, OR6S1, OR14C36, OR56B2, OR52N5, OR52N1, OR52W1, OR2C1, OR2D2, OR10A4, OR6A2, OR2D3, OR10G6, OR52D1, OR1I1, OR51G2, OR51T1, OR51S1, OR1R1, OR4X1, OR4X2, OR4S1, 102475131 [OLFR], 102475554 [OLFR], 102476374 [OLFR], 102473861 [OLFR], 102474282 [OLFR], 102502415 [OLFR], 102502848 [OLFR], 102503278 [OLFR], 102501574 [OLFR], 102472590 [OLFR], 102501991 [OLFR], 102490933 [OLFR], 102491346 [OLFR], 102495764 [OLFR], 102487049 [OLFR], 102496604 [OLFR], 102497027 [OLFR], 102496164 [OLFR], 102475282 [OLFR], 102476528 [OLFR], 102489811 [OLFR], 102489399 [OLFR], 102497592 [OLFR], 102497993 [OLFR], 102500489 [OLFR], 102495909 [OLFR], 102496314 [OLFR], 102496753 [OLFR], 102486079 [OLFR], 102486500 [OLFR], 102486909 [OLFR], 102487315 [OLFR], 102487730 [OLFR], 102488155 [OLFR], 102488578 [OLFR], 102488984 [OLFR], 102474012 [OLFR], 102475699 [OLFR], 102476106 [OLFR], 102467813 [OLFR], 102468230 [OLFR], 102468652 [OLFR], 102469062 [OLFR], 102469481 [OLFR], 102470332 [OLFR], 102470757 [OLFR], 102471181 [OLFR], 102471604 [OLFR], 102472035 [OLFR], 102472458 [OLFR], 102473324 [OLFR], 102473738 [OLFR], 102474150 [OLFR], 102474583 [OLFR], 102475008 [OLFR], 102475840 [OLFR], 102476253 [OLFR], 102476668 [OLFR], 102477076 [OLFR], 102478359 [OLFR], 102478796 [OLFR], 102479631 [OLFR], 102480469 [OLFR], 102481323 [OLFR], 102481739 [OLFR], 102478357 [OLFR], 102478795 [OLFR], 102469917 [OLFR], 102479214 [OLFR], 102479629 [OLFR], 102480601 [OLFR], 102481455 [OLFR], 102481030 [OLFR], 102485076 [OLFR], 102485508 [OLFR], 102485942 [OLFR], 102487178 [OLFR], 102487601 [OLFR], 102490948 [OLFR], 102491359 [OLFR], 102491777 [OLFR], 102492200 [OLFR], 102484230 [OLFR], 102482568 [OLFR], 102472253 [OLFR], 102474926 [OLFR], 102488799 [OLFR], 102492171 [OLFR], 102493826 [OLFR], 102490835 [OLFR], 102491243 [OLFR], 102491673 [OLFR], 102494164 [OLFR], 102494574 [OLFR], 106734376 [OLFR], 102496483 [OLFR], 102496907 [OLFR], 102497334 [OLFR], 102489012 [OLFR], 102489424 [OLFR], 102498156 [OLFR], 102475728 [OLFR], 102476959 [OLFR], 102476133 [OLFR], 102490111 [OLFR], 102490963 [OLFR], 102491102 [OLFR], 102497753 [OLFR], 102487762 [OLFR], 102489014 [OLFR], 102470661 [OLFR], 102471920 [OLFR], 102472348 [OLFR], 102468118 [OLFR], 102468547 [OLFR], 102471504 [OLFR], 102468964 [OLFR], 102469382 [OLFR], 102470235 [OLFR], 102474038 [OLFR], 102472787 [OLFR], 102473221 [OLFR], 102469809 [OLFR], 102478536 [OLFR], 102480209 [OLFR], 102480641 [OLFR], 102481069 [OLFR], 102481492 [OLFR], 102490435 [OLFR], 102490853 [OLFR], 102491688 [OLFR], 102492106 [OLFR], 102492521 [OLFR], 102475190 [OLFR], 102476015 [OLFR], 102476447 [OLFR], 102477257 [OLFR], 102478119 [OLFR], 102478555 [OLFR], 102479405 [OLFR], 102481096 [OLFR], 102481932 [OLFR], 102482778 [OLFR], 102483617 [OLFR], 102484437 [OLFR], 102484865 [OLFR], 102486565 [OLFR], 102487385 [OLFR], 106734759 [OLFR], 102487797 [OLFR], 102477682 [OLFR], 102502485 [OLFR], 102502918 [OLFR], 102468420 [OLFR], 102481522 [OLFR], 102502639 [OLFR], 102503064 [OLFR], 102467724 [OLFR], 102468147 [OLFR], 102496796 [OLFR], 102497219 [OLFR], 102488359 [OLFR], 102488778 [OLFR], 102491686 [OLFR], 102492104 [OLFR], 102492518 [OLFR], 102492940 [OLFR], 102493351 [OLFR], 102493768 [OLFR], 102494593 [OLFR], 102494996 [OLFR], 102495406 [OLFR], 106734721 [OLFR], 102495822 [OLFR], 102489600 [OLFR], 102502215 [OLFR], 102501373 [OLFR], 102501795 [OLFR], 102480099 [OLFR], 102468697 [OLFR], 102468282 [OLFR], 102503201 [OLFR], 102469538 [OLFR], 102491413 [OLFR], 102492250 [OLFR], 102492674 [OLFR], 102493913 [OLFR], 102495559 [OLFR], 106734731 [OLFR], 102494734 [OLFR], 102499131 [OLFR], 102494186 [OLFR], 102494596 [OLFR], 102495825 [OLFR], 102496671 [OLFR], 102493770 [OLFR], 102468574 [OLFR], 102469404 [OLFR], 102469839 [OLFR], 102470265 [OLFR], 102490727 [OLFR], 102471103 [OLFR], 102474072 [OLFR], 102474501 [OLFR], 102475358 [OLFR], 102475769 [OLFR], 102476172 [OLFR], 102483054 [OLFR], 102478283 [OLFR], 102478723 [OLFR], 102482060 [OLFR], 102482475 [OLFR], 102470686 [OLFR], 102481234 [OLFR], 102481648 [OLFR], 102494999 [OLFR], 102492253 [OLFR], 102477857 [OLFR], 102469842 [OLFR], 102470692 [OLFR], 102503069 [OLFR], 102469407 [OLFR], 102467730 [OLFR], 102470270 [OLFR], 102476599 [OLFR], 102474752 [OLFR], 102475171 [OLFR], 102497877 [OLFR], 102498684 [OLFR], 102499093 [OLFR], 102499520 [OLFR], 102499946 [OLFR], 102500354 [OLFR], 102500759 [OLFR], 102501171 [OLFR], 102501588 [OLFR], 102502434 [OLFR], 102502869 [OLFR], 102503298 [OLFR], 102467953 [OLFR], 102481615 [OLFR], 102489964 [OLFR], 102495777 [OLFR], 102495365 [OLFR], 102491651 [OLFR], 102482440 [OLFR], 102485378 [OLFR], 102483301 [OLFR], 102483712 [OLFR], 102484111 [OLFR], 102482024 [OLFR], 102480764 [OLFR], 102492061 [OLFR], 102492476 [OLFR], 102484530 [OLFR], 102484947 [OLFR], 106735890 [OLFR], 102470493 [OLFR], 102470910 [OLFR], 102471336 [OLFR], 102471763 [OLFR], 102472188 [OLFR], 102472616 [OLFR], 102473051 [OLFR], 106735948 [OLFR], 102473887 [OLFR], 102474306 [OLFR], 102474737 [OLFR], 102475971 [OLFR], 102476397 [OLFR], 102475153 [OLFR], 102470066 [OLFR], 102479037 [OLFR], 102479459 [OLFR], 102483259 [OLFR], 102473419 [OLFR], 102479913 [OLFR], 102468235 [OLFR], 102468657 [OLFR], 102469923 [OLFR], 102467817 [OLFR], 102480331 [OLFR], 102501596 [OLFR], 102502018 [OLFR], 102477214 [OLFR], 102497886 [OLFR], 102498286 [OLFR], 102498694 [OLFR], 102499104 [OLFR], 102499531 [OLFR], 102501182 [OLFR], 102502019 [OLFR], 102502880 [OLFR], 102503307 [OLFR], 102467964 [OLFR], 102469218 [OLFR], 102470072 [OLFR], 102470500 [OLFR], 102470917 [OLFR], 102471343 [OLFR], 102471771 [OLFR], 102468384 [OLFR], 102468799 [OLFR], 102494970 [OLFR], 102495789 [OLFR], 102493730 [OLFR], 102499956 [OLFR], 102501755 [OLFR], 102472960 [OLFR], 102472679 [OLFR], 102488130 [OLFR], 102488966 [OLFR], 102490214 [OLFR], 102477135 [OLFR], 102477545 [OLFR], 102477978 [OLFR], 102478409 [OLFR], 102478853 [OLFR], 102479281 [OLFR], 102479695 [OLFR], 102480109 [OLFR], 102480535 [OLFR], 102481388 [OLFR], 102481800 [OLFR], 102478294 [OLFR], 102474513 [OLFR], 102475368 [OLFR], 102475779 [OLFR], 102476186 [OLFR], 102477016 [OLFR], 102477873 [OLFR], 102478734 [OLFR], 102479556 [OLFR], 102479976 [OLFR], 102480393 [OLFR], 102480818 [OLFR], 102474084 [OLFR], 102471544 [OLFR], 102472831 [OLFR], 102481244 [OLFR], 102469444 [OLFR], 102469878 [OLFR], 102502281 [OLFR], 102482270 [OLFR], 102497709 [OLFR], 102498113 [OLFR], 102485202 [OLFR], 102500288 [OLFR], 102500696 [OLFR], 102501110 [OLFR], 102501523 [OLFR], 102501951 [OLFR], 102502374 [OLFR], 102502802 [OLFR], 102503227 [OLFR], 102468303 [OLFR], 102468720 [OLFR], 102469134 [OLFR], 102469568 [OLFR], 102499454 [OLFR], 102499880 [OLFR], 102486452 [OLFR], 102486863 [OLFR], 102487261 [OLFR], 102484743 [OLFR], 102486023 [OLFR], 102485161 [OLFR], 102488802 [OLFR], 102470158 [OLFR], 102470990 [OLFR], 102471418 [OLFR], 102471843 [OLFR], 102472268 [OLFR], 102472704 [OLFR], 102473139 [OLFR], 102473554 [OLFR], 102474383 [OLFR], 102474814 [OLFR], 102476052 [OLFR], 102477290 [OLFR], 102477724 [OLFR], 102478165 [OLFR], 102478602 [OLFR], 102479029 [OLFR], 102479854 [OLFR], 102480268 [OLFR], 102480710 [OLFR], 102475231 [OLFR], 102475647 [OLFR], 102476882 [OLFR], 102469304 [OLFR], 102502963 [OLFR], 102503392 [OLFR], 102470584 [OLFR], 102473276 [OLFR], 106736187 [OLFR], 102499542 [OLFR], 102499968 [OLFR], 102500374 [OLFR], 102500781 [OLFR], 102501189 [OLFR], 102501607 [OLFR], 102502032 [OLFR], 102502461 [OLFR], 102502893 [OLFR], 102503321 [OLFR], 102467976 [OLFR], 102468396 [OLFR], 102470930 [OLFR], 102472208 [OLFR], 102472631 [OLFR], 102473379 [OLFR], 102473789 [OLFR], 102474212 [OLFR], 102474645 [OLFR], 102475061 [OLFR], 102491429 [OLFR], 102475487 [OLFR], 102475890 [OLFR], 102482639 [OLFR], 102482219 [OLFR], 102483063 [OLFR], 102483477 [OLFR], 102483885 [OLFR], 102485143 [OLFR], 102485566 [OLFR], 102486004 [OLFR], 102486843 [OLFR], 102487660 [OLFR], 102488083 [OLFR], 102488510 [OLFR], 102488925 [OLFR], 102489342 [OLFR], 102490160 [OLFR], 102490584 [OLFR], 102491011 [OLFR], 102491840 [OLFR], 102492264 [OLFR], 102492684 [OLFR], 102493105 [OLFR], 102493509 [OLFR], 102493927 [OLFR], 102494346 [OLFR], 102476309 [OLFR], 102470819 [OLFR], 102471242 [OLFR], 102480960 [OLFR], 102471659 [OLFR], 102484292 [OLFR], 102484724 [OLFR], 102486429 [OLFR], 102487241 [OLFR], 102472518 [OLFR], 102472956 [OLFR], 102476419 [OLFR], 102476826 [OLFR], 102477649 [OLFR], 102478963 [OLFR], 102479795 [OLFR], 102481489 [OLFR], 102481902 [OLFR], 102482316 [OLFR], 102480208 [OLFR], 102473070 [OLFR], 102479518 [OLFR], 102477226 [OLFR], 102473488 [OLFR], 102497894 [OLFR], 102470516 [OLFR], 102480353 [OLFR], 102498703 [OLFR], 102498295 [OLFR], 102486678 [OLFR], 102483586 [OLFR], 102487080 [OLFR], 102483168 [OLFR], 106736256 [OLFR], 106736258 [OLFR], 106736261 [OLFR], 106736262 [OLFR], 106736265 [OLFR], 106736266 [OLFR], 106736268 [OLFR], 106736280 [OLFR], 106736284 [OLFR], 102482319 [OLFR], 102484843 [OLFR], 102482748 [OLFR], 102483171 [OLFR], 102483589 [OLFR], 102483991 [OLFR], 102484414 [OLFR], 106736286 [OLFR], 106736287 [OLFR], 106736288 [OLFR], 106736289 [OLFR], 106736291 [OLFR], 102480168 [OLFR], 102481024 [OLFR], 102481450 [OLFR], 102483130 [OLFR], 102478048 [OLFR], 102500024 [OLFR], 102500432 [OLFR], 102501250 [OLFR], 102498755 [OLFR], 102487546 [OLFR], 102488390 [OLFR], 102488805 [OLFR], 102489629 [OLFR], 102490464 [OLFR], 102490884 [OLFR], 102491721 [OLFR], 102493385 [OLFR], 102485881 [OLFR], 106735111 [OLFR], 102474991 [OLFR], 102475424 [OLFR], 106735678 [OLFR], 102476654 [OLFR], 102474134 [OLFR], 102486716 [OLFR], 102487115 [OLFR], 102487538 [OLFR], 102473952 [OLFR], 102474371 [OLFR], 102474801 [OLFR], 102475219 [OLFR], 106735066 [OLFR], 102475637 [OLFR], 102476040 [OLFR], 102476469 [OLFR], 102476872 [OLFR], 102477284 [OLFR], 102477714 [OLFR], 102478152 [OLFR], 102478587 [OLFR], 102479016 [OLFR], 102495026 [OLFR], 102495434 [OLFR], 102495850 [OLFR], 102496255 [OLFR], 106735068 [OLFR], 102497111 [OLFR], 106735087 [OLFR], 102498209 [OLFR], 106735091 [OLFR], 102488666 [OLFR], 102495024 [OLFR], 102482711 [OLFR], 102477613 [OLFR], 102478481 [OLFR], 102478918 [OLFR], 102479346 [OLFR], 102479755 [OLFR], 102485812 [OLFR], 102487058 [OLFR], 102487475 [OLFR], 102487880 [OLFR], 102488309 [OLFR], 102488731 [OLFR], 102489561 [OLFR], 102490390 [OLFR], 102490813 [OLFR], 102492892 [OLFR], 102494130 [OLFR], 102494547 [OLFR], 106735889 [OLFR], 102496616 [OLFR], 102497042 [OLFR], 102497464 [OLFR], 102501049 [OLFR], 102469066 [OLFR], 102469485 [OLFR], 102470337 [OLFR], 102479503 [OLFR], 102500228 [OLFR], 102477061 [OLFR], 102477482 [OLFR], 102478347 [OLFR], 102478783 [OLFR], 102479618 [OLFR], 102480876 [OLFR], 106735681 [OLFR], 102501869 [OLFR], 102502293 [OLFR], 102502717 [OLFR], 102474567 [OLFR], 102501441 [OLFR], 102469466 [OLFR], 102469900 [OLFR], 102480040 [OLFR], 102468637 [OLFR], 102481720 [OLFR], 102479202 [OLFR], 102468215 [OLFR], 102467800 [OLFR], 102481304 [OLFR], 102475828 [OLFR], 102469049 [OLFR], 102473031 [OLFR], 102473448 [OLFR], 102475556 [OLFR], 102476784 [OLFR], 102477609 [OLFR], 102479342 [OLFR], 102499500 [OLFR], 102475955 [OLFR], 102498263 [OLFR], 102474717 [OLFR], 102468768 [OLFR], 102500745 [OLFR], 102475133 [OLFR], 102498667 [OLFR], 102499077 [OLFR], 102468353 [OLFR], 102497018 [OLFR], 102497447 [OLFR], 102502850 [OLFR], 102469187 [OLFR], 102503280 [OLFR], 106735700 [OLFR], 102478042 [OLFR], 106735701 [OLFR], 102474284 [OLFR], 102479447 [OLFR], 102489497 [OLFR], 102489905 [OLFR], 102470426 [OLFR], 102470849 [OLFR], 102473468 [OLFR], 102469794 [OLFR], 102470220 [OLFR], 106735962 [OLFR], 102470645 [OLFR], 102474446 [OLFR], 102474873 [OLFR], 102476126 [OLFR], 102471481 [OLFR], 102475716 [OLFR], 102473204 [OLFR], 102472768 [OLFR], 102475300 [OLFR], 102472334 [OLFR], 102471901 [OLFR], 102502179 [OLFR], 102503034 [OLFR], 102468113 [OLFR], 102468538 [OLFR], 102469374 [OLFR], 102469802 [OLFR], 102470228 [OLFR], 102471496 [OLFR], 102471914 [OLFR], 102472778 [OLFR], 102473213 [OLFR], 102473625 [OLFR], 102474029 [OLFR], 102474454 [OLFR], 102475311 [OLFR], 102475729 [OLFR], 102493464 [OLFR], 102492637 [OLFR], 102492223 [OLFR], 102467689 [OLFR], 102502605 [OLFR], 102499259 [OLFR], 102501760 [OLFR], 102473633 [OLFR], 102475738 [OLFR], 102476969 [OLFR], 102477384 [OLFR], 102477823 [OLFR], 106736182 [OLFR], 102498420 [OLFR], 102481210 [OLFR], 102476562 [OLFR], 102495383 [OLFR], 102499928 [OLFR], 102501576 [OLFR], 102501993 [OLFR], 102467934 [OLFR], 102469616 [OLFR], 102470049 [OLFR], 102470472 [OLFR], 102470890 [OLFR], 102471313 [OLFR], 102472162 [OLFR], 102472593 [OLFR], 102478214 [OLFR], 102478651 [OLFR], 102474009 [OLFR], 102476526 [OLFR], 102475697 [OLFR], 102476104 [OLFR], 102477778 [OLFR], 102473600 [OLFR], 102474431 [OLFR], 102477618 [OLFR], 102478052 [OLFR], 102493404 [OLFR], 102494645 [OLFR], 102495053 [OLFR], 102495464 [OLFR], 102496283 [OLFR], 102494243 [OLFR], 102482401 [OLFR], 102482837 [OLFR], 102483673 [OLFR], 102484075 [OLFR], 102484496 [OLFR], 102470934 [OLFR], 106736302 [OLFR], 102481214 [OLFR], 102475997 [OLFR], 102479390 [OLFR], 102498181 [OLFR], 102484429 [OLFR], 102484283 [OLFR], 102485553 [OLFR], 102485993 [OLFR], 102486418 [OLFR], 102486833 [OLFR], 102488068 [OLFR], 102488498 [OLFR], 102489334 [OLFR], 102479802 [OLFR], 102480649 [OLFR], 102481075 [OLFR], 102481499 [OLFR], 102482755 [OLFR], 102480216 [OLFR], 102482326 [OLFR], 102481911 [OLFR], 102469245 [OLFR], 102496070 [OLFR], 102496501 [OLFR], 106736385 [OLFR], 102492095 [OLFR], 102498582 [OLFR], 102497772 [OLFR], 102473774 [OLFR], 102474191 [OLFR], 102474624 [OLFR], 102475040 [OLFR], 102483330 [OLFR], 102484984 [OLFR], 102485415 [OLFR], 102485852 [OLFR], 102469967 [OLFR], 102469531 [OLFR], 102469102 [OLFR], 102484575 [OLFR], 102483745 [OLFR], 102470383 [OLFR], 102468276 [OLFR], 102472660 [OLFR], 102469120 [OLFR], 102469984 [OLFR], 102471246 [OLFR], 102471664 [OLFR], 102470403 [OLFR], 102489734 [OLFR], 102485129 [OLFR], 106733263 [OLFR], 106733264 [OLFR], 106733265 [OLFR], 106733266 [OLFR], 102473368 [OLFR], 102474633 [OLFR], 102475474 [OLFR], 102475877 [OLFR], 102477534 [OLFR], 102478396 [OLFR], 102475048 [OLFR], 102476296 [OLFR], 102472945 [OLFR], 102474200 [OLFR], 102501381 [OLFR], 102502648 [OLFR], 102500555 [OLFR], 102499449 [OLFR], 102500282 [OLFR], 102501513 [OLFR], 102501943 [OLFR], 102496956 [OLFR], 102497385 [OLFR], 102499875 [OLFR], 102497798 [OLFR], 102482227 [OLFR], 102482646 [OLFR], 102483070 [OLFR], 102483483 [OLFR], 102481807 [OLFR], 102480968 [OLFR], 102481395 [OLFR], 102480544 [OLFR], 102469287 [OLFR], 102470136 [OLFR], 102470972 [OLFR], 102471400 [OLFR], 102471826 [OLFR], 102470567 [OLFR], 102502507 [OLFR], 102502939 [OLFR], 102503368 [OLFR], 102502077 [OLFR], 102497361 [OLFR], 102472500 [OLFR], 102473776 [OLFR], 102474194 [OLFR], 102474626 [OLFR], 102503356 [OLFR], 102485860 [OLFR], 102487104 [OLFR], 102487520 [OLFR], 102487936 [OLFR], 106733318 [OLFR], 102489607 [OLFR], 106733319 [OLFR], 102490013 [OLFR], 102490440 [OLFR], 102490862 [OLFR], 102480385 [OLFR], 102489200 [OLFR], 102484586 [OLFR], 102484154 [OLFR], 102479968 [OLFR], 102480810 [OLFR], 102482923 [OLFR], 102483340 [OLFR], 102483754 [OLFR], 102488366 [OLFR], 102486284 [OLFR], 102481237 [OLFR], 102479551 [OLFR], 102482065 [OLFR], 102478727 [OLFR], 102501092 [OLFR], 102477126 [OLFR], 102478401 [OLFR], 102478845 [OLFR], 102476300 [OLFR], 102475478 [OLFR], 102470268 [OLFR], 106733368 [OLFR], 106733181 [OLFR], 102480972 [OLFR], 102481400 [OLFR], 102481812 [OLFR], 102484306 [OLFR], 106733499 [OLFR], 102480547 [OLFR], 102483897 [OLFR], 102482231 [OLFR], 106733500 [OLFR], 102488798 [OLFR], 102489619 [OLFR], 102490452 [OLFR], 102490874 [OLFR], 102491282 [OLFR], 102488382 [OLFR], 102489887 [OLFR], 102489210 [OLFR], 102489478 [OLFR], 102491148 [OLFR], 102489066 [OLFR], 102490740 [OLFR], 102491709 [OLFR], 102468870 [OLFR], 102477111 [OLFR], 102477522 [OLFR], 102477959 [OLFR], 102478388 [OLFR], 102478832 [OLFR], 102479256 [OLFR], 102480940 [OLFR], 102482612 [OLFR], 102483041 [OLFR], 102483454 [OLFR], 102483864 [OLFR], 102484268 [OLFR], 102484703 [OLFR], 102485119 [OLFR], 102485545 [OLFR], 102485984 [OLFR], 102486817 [OLFR], 102487219 [OLFR], 102487635 [OLFR], 102495397 [OLFR], 102497905 [OLFR], 102496212 [OLFR], 102495810 [OLFR], 102497081 [OLFR], 102496658 [OLFR], 102500791 [OLFR], 102493756 [OLFR], 102494990 [OLFR], 102481365 [OLFR], 102494168 [OLFR], 102481775 [OLFR], 102494578 [OLFR], 102499127 [OLFR], 102498714 [OLFR], 102498306 [OLFR], 102491677 [OLFR], 102492930 [OLFR], 102493342 [OLFR], 102499554 [OLFR], 102500383 [OLFR], 102499980 [OLFR], 102497502 [OLFR], 102492510 [OLFR], 102479129 [OLFR], 102469965 [OLFR], 102470382 [OLFR], 102479268 [OLFR], 102494588 [OLFR], 102495404 [OLFR], 102495818 [OLFR], 102501925 [OLFR], 102502346 [OLFR], 102501497 [OLFR], 102483873 [OLFR], 106733184 [OLFR], 102483050 [OLFR], 102483462 [OLFR], 102499143 [OLFR], 102499568 [OLFR], 102500400 [OLFR], 102501215 [OLFR], 102497094 [OLFR], 102496673 [OLFR], 102495827 [OLFR], 102486140 [OLFR], 102499995 [OLFR], 102498730 [OLFR], 102468419 [OLFR], 102469262 [OLFR], 102491567 [OLFR], 102492809 [OLFR], 102491143 [OLFR], 102496385 [OLFR], 102503076 [OLFR], 102468998 [OLFR], 102480391 [OLFR], 102480816 [OLFR], 102481658 [OLFR], 102482074 [OLFR], 102479974 [OLFR], 102475465 [OLFR], 102475868 [OLFR], 106736439 [OLFR], 102476703 [OLFR], 102477115 [OLFR], 102477527 [OLFR], 102477962 [OLFR], 102502342 [OLFR], 102471795 [OLFR], 102467849 [OLFR], 102501921 [OLFR], 102502769 [OLFR], 102503190 [OLFR], 102468267 [OLFR], 102468983 [OLFR], 102470677 [OLFR], 102498305 [OLFR], 102467987 [OLFR], 102468407 [OLFR], 102468827 [OLFR], 102471792 [OLFR], 102472222 [OLFR], 102475181 [OLFR], 102475601 [OLFR], 102476003 [OLFR], 102491548 [OLFR], 102472070 [OLFR], 102476840 [OLFR], 106736451 [OLFR], 102499292 [OLFR], 106733170 [OLFR], 102502210 [OLFR], 102494597 [OLFR], 102494998 [OLFR], 102495408 [OLFR], 102495826 [OLFR], 102470808 [OLFR], 102500674 [OLFR], 102468007 [OLFR], 102468848 [OLFR], 106733312 [OLFR], 102484994 [OLFR], 102478286 [OLFR], 102481801 [OLFR], 106733388 [OLFR], 106733389 [OLFR], 106733390 [OLFR], 106733391 [OLFR], 106733392 [OLFR], 106733393 [OLFR], 106733394 [OLFR], 102484725 [OLFR], 102483064 [OLFR], 102485144 [OLFR], 102486005 [OLFR], 102487242 [OLFR], 102487661 [OLFR], 102488511 [OLFR], 102490585 [OLFR], 106733396 [OLFR], 102501238 [OLFR], 102501654 [OLFR], 102503217 [OLFR], 102467871 [OLFR], 106733445 [OLFR], 106733446 [OLFR], 102498198 [OLFR], 102498608 [OLFR], 102499025 [OLFR], 102473122 [OLFR], 102474360 [OLFR], 102481662 [OLFR], 102482494 [OLFR], 102482934 [OLFR], 102483350 [OLFR], 102483763 [OLFR], 106733479 [OLFR], 102484162 [OLFR], 102484594 [OLFR], 102485006 [OLFR], 102485874 [OLFR], 102486714 [OLFR], 102487112 [OLFR], 102487535 [OLFR], 102487951 [OLFR], 102489620 [OLFR], 102488383 [OLFR], 102479561 [OLFR], 102479151 [OLFR], 102482081 [OLFR], 102480396 [OLFR], 102489211 [OLFR], 102485438 [OLFR], 102479983 [OLFR], 102481247 [OLFR], 102480822 [OLFR], 102469840 [OLFR], 102470267 [OLFR], 102473668 [OLFR], 102474503 [OLFR], 102471954 [OLFR], 102471533 [OLFR], 102500007 [OLFR], 102481283 [OLFR], 102485776 [OLFR], 106733953 [OLFR], 102470046 [OLFR], 102470887 [OLFR], 102471308 [OLFR], 102471736 [OLFR], 102472589 [OLFR], 102473859 [OLFR], 102476373 [OLFR], 102476781 [OLFR], 102478038 [OLFR], 102478910 [OLFR], 102478586 [OLFR], 102479015 [OLFR], 102500287 [OLFR], 102474796 [OLFR], 102475215 [OLFR], 102476037 [OLFR], 106733558 [OLFR], 102476465 [OLFR], 102476868 [OLFR], 102477280 [OLFR], 102477709 [OLFR], 102495169 [OLFR], 102487678 [OLFR], 102487259 [OLFR], 102488103 [OLFR], 102481251 [OLFR], 106733617 [OLFR], 102478430 [OLFR], 102478874 [OLFR], 102479716 [OLFR], 102480129 [OLFR], 102480554 [OLFR], 102480979 [OLFR], 102482243 [OLFR], 106733626 [OLFR], 102482663 [OLFR], 102483089 [OLFR], 102483503 [OLFR], 102483910 [OLFR], 102484317 [OLFR], 102484745 [OLFR], 102485165 [OLFR], 102485585 [OLFR], 102486027 [OLFR], 102486456 [OLFR], 102486866 [OLFR], 102474670 [OLFR], 102471678 [OLFR], 102472112 [OLFR], 102471264 [OLFR], 102473813 [OLFR], 102476331 [OLFR], 102472984 [OLFR], 102475910 [OLFR], 102473404 [OLFR], 102476750 [OLFR], 102477997 [OLFR], 102481823 [OLFR], 102470841 [OLFR], 102481408 [OLFR], 102491723 [OLFR], 102501665 [OLFR], 102502948 [OLFR], 102500842 [OLFR], 102468029 [OLFR], 102468450 [OLFR], 102468872 [OLFR], 102469716 [OLFR], 102470142 [OLFR], 102501248 [OLFR], 102470978 [OLFR], 102471834 [OLFR], 106733569 [OLFR], 102502517 [OLFR], 102498898 [OLFR], 102482368 [OLFR], 102481121 [OLFR], 102481541 [OLFR], 106733825 [OLFR], 102482827 [OLFR], 102484489 [OLFR], 102485331 [OLFR], 102485763 [OLFR], 102486192 [OLFR], 102486607 [OLFR], 102487016 [OLFR], 102487841 [OLFR], 102489101 [OLFR], 102498344 [OLFR], 102497946 [OLFR], 106734152 [OLFR], 102469046 [OLFR], 102469464 [OLFR], 106733730 [OLFR], 102496980 [OLFR], 102497821 [OLFR], 102498220 [OLFR], 102498625 [OLFR], 102495295 [OLFR], 102495712 [OLFR], 102496109 [OLFR], 102497406 [OLFR], 102499041 [OLFR], 102499891 [OLFR], 102499465 [OLFR], 102498627 [OLFR], 102468728 [OLFR], 102471690 [OLFR], 102469579 [OLFR], 102469143 [OLFR], 102470427 [OLFR], 102470010 [OLFR], 102495297 [OLFR], 102470850 [OLFR], 102475388 [OLFR], 102486034 [OLFR], 102497409 [OLFR], 102497825 [OLFR], 106733817 [OLFR], 102502818 [OLFR], 102474417 [OLFR], 102478626 [OLFR], 102479474 [OLFR], 102480297 [OLFR], 102481994 [OLFR], 102482411 [OLFR], 102484504 [OLFR], 102481167 [OLFR], 102476505 [OLFR], 102488942 [OLFR], 102490181 [OLFR], 102490610 [OLFR], 102491032 [OLFR], 102491449 [OLFR], 102491857 [OLFR], 102492278 [OLFR], 102492700 [OLFR], 102493121 [OLFR], 102493526 [OLFR], 102493943 [OLFR], 102494364 [OLFR], 102494767 [OLFR], 102495171 [OLFR], 102495587 [OLFR], 102495989 [OLFR], 102496401 [OLFR], 102496831 [OLFR], 102497256 [OLFR], 102498078 [OLFR], 102498901 [OLFR], 102489760 [OLFR], 102468635 [OLFR], 102498378 [OLFR], 102498792 [OLFR], 102500886 [OLFR], 102502561 [OLFR], 102469763 [OLFR], 102471030 [OLFR], 102471453 [OLFR], 102471874 [OLFR], 102472306 [OLFR], 102472742 [OLFR], 102497156 [OLFR], 102473174 [OLFR], 106734125 [OLFR], 102473587 [OLFR], 106734126 [OLFR], 102470615 [OLFR], 106734127 [OLFR], 102468923 [OLFR], 102500058 [OLFR], 106734128 [OLFR], 102493799 [OLFR], 102471553 [OLFR], 102480261 [OLFR], 102481131 [OLFR], 102481961 [OLFR], 106733655 [OLFR], 102481133 [OLFR], 106733665 [OLFR], 102492975 [OLFR], 102493387 [OLFR], 102493805 [OLFR], 102503374 [OLFR], 102468871 [OLFR], 102501246 [OLFR], 102468446 [OLFR], 102502514 [OLFR], 102500840 [OLFR], 102502084 [OLFR], 102502945 [OLFR], 102499594 [OLFR], 102500424 [OLFR], 102470307 [OLFR], 102471150 [OLFR], 102471573 [OLFR], 102472000 [OLFR], 106733967 [OLFR], 102496857 [OLFR], 102482375 [OLFR], 102482808 [OLFR], 102483234 [OLFR], 102481550 [OLFR], 102483644 [OLFR], 102481962 [OLFR], 102480705 [OLFR], 102481132 [OLFR], 102485316 [OLFR], 102486169 [OLFR], 102486591 [OLFR], 102488668 [OLFR], 102490199 [OLFR], 102475803 [OLFR], 102469316 [OLFR], 102471437 [OLFR], 102483383 [OLFR], 102483793 [OLFR], 106733932 [OLFR], 102468742 [OLFR], 102501556 [OLFR], 102503252 [OLFR], 102491321 [OLFR], 106733933 [OLFR], 102490492 [OLFR], 102473986 [OLFR], 102480427 [OLFR], 102480850 [OLFR], 102495193 [OLFR], 102471013 [OLFR], 102471439 [OLFR], 106733973 [OLFR], 102484198 [OLFR], 106733171 [OLFR], 102468183 [OLFR], 102469018 [OLFR], 102492009 [OLFR], 102493251 [OLFR], 102494069 [OLFR], 102495714 [OLFR], 102496111 [OLFR], 102496554 [OLFR], 102497823 [OLFR], 102498222 [OLFR], 106733765 [OLFR], 102472117 [OLFR], 102481417 [OLFR], 102490479 [OLFR], 102494385 [OLFR], 102484909 [OLFR], 102485760 [OLFR], 102472278 [OLFR], 102471849 [OLFR], 106734002 [OLFR], 102470868 [OLFR], 102489917 [OLFR], 102496290 [OLFR], 102497147 [OLFR], 102498369 [OLFR], 102496730 [OLFR], 102492860 [OLFR], 102493274 [OLFR], 102493688 [OLFR], 102494522 [OLFR], 102494929 [OLFR], 102471303 [OLFR], 102475124 [OLFR], 102475547 [OLFR], 102477601 [OLFR], 102478905 [OLFR], 102495332 [OLFR], 102492036 [OLFR], 102468756 [OLFR], 102482996 [OLFR], 102473865 [OLFR], 102483819 [OLFR], 102473450 [OLFR], 102473033 [OLFR], 102482140 [OLFR], 102474527 [OLFR], 102476199 [OLFR], 102475792 [OLFR], 102479577 [OLFR], 102480411 [OLFR], 102479998 [OLFR], 102482513 [OLFR], 102468341 [OLFR], 102473020 [OLFR], 102502838 [OLFR], 102503267 [OLFR], 102474275 [OLFR], 102501984 [OLFR], 102475946 [OLFR], 102478033 [OLFR], 102472151 [OLFR], 102478469 [OLFR], 102472582 [OLFR], 102469175 [OLFR], 102479744 [OLFR], 102490928 [OLFR], 102503337 [OLFR], 102472648 [OLFR]) activates GNAL group (GNAL, GNB1, GNG7, GNG13).
* GNAL group activates ADCY3.
* ADCY3 activates 3',5'-Cyclic AMP.
* 3',5'-Cyclic AMP activates CNGA2/CNGA4/CNGB1.
* Calcium cation activates ANO2.
* Calcium cation activates NCALD by binding.
* NCALD activates GUCY2D/102494681 [GUCY2D_E].
* GUCY2D/102494681 [GUCY2D_E] activates 3',5'-Cyclic GMP.
* 3',5'-Cyclic GMP activates PRKG2 and CNGA3.
* GRK3/GRK2 inhibits OR8A1 group by phosphorylation.
* 3',5'-Cyclic AMP activates PRKACB/PRKACA.
* PRKACB/PRKACA inhibits OR8A1 group by phosphorylation.
* ARRB1/ARRB2 inhibits OR8A1 group by phosphorylation.
* RGS2/102492666 [RGS2] inhibits ADCY3.
* 3',5'-Cyclic GMP activates PDE2A.
* Calcium cation activates CALM3 group (CALM3, CALML5, CALML3, CALM1, CALM2, CALML6, CALMODULIN, CALML4, 102484707 [CALM], 102485493 [CALM]) by binding.
* CALM3 group inhibits CNGA2/CNGA4/CNGB1.
* CALM3 group activates CAMK2A group (CAMK2A, CAMK2D, CAMK2B, CAMK2G) and PDE1A/PDE1B/PDE1C.
* CAMK2A group inhibits ADCY3 by phosphorylation.

Genes:
* 102475131: olfactory receptor 2A2 [K04257]
* 102475554: olfactory receptor 2A2 [K04257]
* 102476374: olfactory receptor 2A2 [K04257]
* 102473861: olfactory receptor 2A1/2A42 [K04257]
* 102474282: olfactory receptor 2A1/2A42 [K04257]
* 102502415: olfactory receptor 2A1/2A42 [K04257]
* 102502848: olfactory receptor 13 [K04257]
* 102503278: olfactory receptor 2A2 [K04257]
* 102501574: olfactory receptor 2A1/2A42 [K04257]
* 102472590: olfactory receptor 2A1/2A42-like [K04257]
* 102501991: olfactory receptor 2A1/2A42-like [K04257]
* 102490933: olfactory receptor 7A17 [K04257]
* 102491346: olfactory receptor-like protein OLF4 [K04257]
* 102495764: olfactory receptor 4P4 [K04257]
* 102487049: olfactory receptor 4P4-like [K04257]
* 102496604: olfactory receptor 4K15 [K04257]
* 102497027: olfactory receptor 4F15 [K04257]
* 102496164: olfactory receptor 4F6 [K04257]
* 102475282: olfactory receptor 8B3-like [K04257]
* 102476528: olfactory receptor 8B12-like [K04257]
* 102489811: olfactory receptor 145 [K04257]
* 102489399: olfactory receptor 2T27 [K04257]
* 102497592: olfactory receptor 4F15 [K04257]
* 102497993: olfactory receptor 4F15-like [K04257]
* 102500489: olfactory receptor 4F3/4F16/4F29-like [K04257]
* 102495909: olfactory receptor 4F15-like [K04257]
* 102496314: olfactory receptor 4F6-like [K04257]
* 102496753: olfactory receptor 4F17 [K04257]
* 102486079: olfactory receptor 4F3/4F16/4F29 [K04257]
* 102486500: olfactory receptor 4F3/4F16/4F29 [K04257]
* 102486909: olfactory receptor 4F3/4F16/4F29 [K04257]
* 102487315: olfactory receptor 4F3/4F16/4F29 [K04257]
* 102487730: olfactory receptor 4F3/4F16/4F29-like [K04257]
* 102488155: olfactory receptor 4F15 [K04257]
* 102488578: olfactory receptor 4F6 [K04257]
* 102488984: olfactory receptor 4F3/4F16/4F29-like [K04257]
* 102474012: olfactory receptor 8D2 [K04257]
* 102475699: olfactory receptor 143-like [K04257]
* 102476106: olfactory receptor 145 [K04257]
* OR8A1 (102476933): olfactory receptor 151 [K04257]
* 102467813: olfactory receptor 52R1 [K04257]
* 102468230: olfactory receptor 52R1 [K04257]
* 102468652: olfactory receptor 52R1 [K04257]
* 102469062: olfactory receptor 51F2 [K04257]
* 102469481: olfactory receptor 51F2 [K04257]
* 102470332: olfactory receptor 51F2 [K04257]
* 102470757: olfactory receptor 51F2 [K04257]
* 102471181: olfactory receptor 51F2 [K04257]
* 102471604: olfactory receptor 51I2-like [K04257]
* 102472035: olfactory receptor 51I2 [K04257]
* 102472458: olfactory receptor 51I2 [K04257]
* 102473324: olfactory receptor 51I2 [K04257]
* 102473738: olfactory receptor 51I2 [K04257]
* 102474150: olfactory receptor 51I2-like [K04257]
* 102474583: olfactory receptor 51E1 [K04257]
* 102475008: olfactory receptor 51D1 [K04257]
* 102475840: olfactory receptor 52I2 [K04257]
* 102476253: olfactory receptor 52M1 [K04257]
* 102476668: olfactory receptor 52K1 [K04257]
* 102477076: putative olfactory receptor 52P1 [K04257]
* 102478359: olfactory receptor 52B4 [K04257]
* 102478796: olfactory receptor 52B4 [K04257]
* 102479631: olfactory receptor 52B4 [K04257]
* 102480469: olfactory receptor 52B4 [K04257]
* 102481323: olfactory receptor 52K1 [K04257]
* 102481739: olfactory receptor 52K1 [K04257]
* 102478357: olfactory receptor 51F1-like [K04257]
* 102478795: olfactory receptor 51F1 [K04257]
* 102469917: olfactory receptor 51F2 [K04257]
* 102479214: olfactory receptor 51E2 [K04257]
* 102479629: olfactory receptor 51I2-like [K04257]
* 102480601: olfactory receptor 51I2 [K04257]
* 102481455: olfactory receptor 51E1 [K04257]
* 102481030: olfactory receptor 51E1 [K04257]
* OR52M1 (102483421): olfactory receptor 52M1 [K04257]
* OR52K1 (102483830): olfactory receptor 52K1 [K04257]
* 102485076: olfactory receptor 52B4 [K04257]
* 102485508: olfactory receptor 52B4 [K04257]
* 102485942: olfactory receptor 52B4 [K04257]
* 102487178: olfactory receptor 52K1 [K04257]
* 102487601: olfactory receptor 52Z1 [K04257]
* 102490948: olfactory receptor 2AT4 [K04257]
* 102491359: olfactory receptor 2AT4-like [K04257]
* 102491777: olfactory receptor 2AT4 [K04257]
* 102492200: olfactory receptor 2AT4 [K04257]
* 102484230: olfactory receptor 51G2 [K04257]
* 102482568: olfactory receptor 52I2 [K04257]
* 102472253: olfactory receptor 2H1 [K04257]
* 102474926: olfactory receptor 2L2 [K04257]
* 102488799: olfactory receptor 4K5 [K04257]
* 102492171: olfactory receptor 10J1 [K04257]
* 102493826: uncharacterized LOC102493826 [K04257]
* 102490835: olfactory receptor 6V1 [K04257]
* 102491243: olfactory receptor 6V1 [K04257]
* 102491673: olfactory receptor 6V1-like [K04257]
* 102494164: olfactory receptor 9A4 [K04257]
* 102494574: olfactory receptor 9A4 [K04257]
* 106734376: olfactory receptor 10AC1-like [K04257]
* 102496483: olfactory receptor 2S2 [K04257]
* 102496907: olfactory receptor 2S2 [K04257]
* 102497334: olfactory receptor 2S2 [K04257]
* 102489012: olfactory receptor 2S2 [K04257]
* 102489424: olfactory receptor 2S2 [K04257]
* 102498156: olfactory receptor 2S2 [K04257]
* OR2K2 (102469934): olfactory receptor 2K2 [K04257]
* 102475728: olfactory receptor 2S2 [K04257]
* 102476959: olfactory receptor 2S2 [K04257]
* 102476133: olfactory receptor 13J1 [K04257]
* 102490111: olfactory receptor 2S2 [K04257]
* 102490963: olfactory receptor 2S2 [K04257]
* 102491102: olfactory receptor 2S2 [K04257]
* 102497753: olfactory receptor 2S2 [K04257]
* OR9A2 (102502194): olfactory receptor 9A2 [K04257]
* 102487762: olfactory receptor 151-like [K04257]
* 102489014: putative olfactory receptor 8G3 pseudogene [K04257]
* 102470661: olfactory receptor 478 [K04257]
* 102471920: olfactory receptor 502-like [K04257]
* 102472348: olfactory receptor 481 [K04257]
* 102468118: olfactory receptor 508 [K04257]
* 102468547: olfactory receptor 508 [K04257]
* 102471504: olfactory receptor 481 [K04257]
* 102468964: olfactory receptor 478 [K04257]
* 102469382: olfactory receptor 478-like [K04257]
* 102470235: olfactory receptor 478 [K04257]
* 102474038: olfactory receptor 502 [K04257]
* 102472787: olfactory receptor 478 [K04257]
* 102473221: olfactory receptor 478 [K04257]
* 102469809: olfactory receptor 478 [K04257]
* 102478536: olfactory receptor 6C6-like [K04257]
* OR6J1 (102479796): olfactory receptor 6J1 [K04257]
* 102480209: olfactory receptor 49 [K04257]
* 102480641: olfactory receptor 49 [K04257]
* 102481069: olfactory receptor 49 [K04257]
* 102481492: olfactory receptor 49 [K04257]
* 102490435: olfactory receptor 1361-like [K04257]
* 102490853: olfactory receptor 1361-like [K04257]
